Organism: Streptomyces subrutilus. Proteins placed by automatic annotation (unreviewed entries).

Sub-pathway: L-ectoine from L-aspartate 4-semialdehyde
Step 1 of 3: diaminobutyrate--2-oxoglutarate transaminase (EC 2.6.1.76). Genes: ectB (CP968_31750, A0A5P2UZN7)
  L-2,4-diaminobutanoate + 2-oxoglutarate = L-aspartate 4-semialdehyde + L-glutamate [RHEA:11160]
Step 2 of 3: diaminobutyrate acetyltransferase (EC 2.3.1.178). Genes: ectA (CP968_31745, A0A5P2USB5)
  L-2,4-diaminobutanoate + acetyl-CoA = (2S)-4-acetamido-2-aminobutanoate + CoA + H(+) [RHEA:16901]
Step 3 of 3: ectoine synthase (EC 4.2.1.108). Genes: BGK67_32960 (A0A1E5NZX5), CP968_00520 (A0A5P2UGX0), ectC (CP968_31755, A0A5P2UST5)
  (2S)-4-acetamido-2-aminobutanoate = L-ectoine + H2O [RHEA:17281]

Pathway: ectoine biosynthesis (amine and polyamine biosynthesis) in Streptomyces subrutilus.
